One subsystem of 16bestgem Ectocarpus crouaniorum 2c MALE, a genome-scale metabolic model of Ectocarpus crouaniorum: 3 reactions and 16 genes.

1. Q-cycle
   a plastoquinol [cytosol] + 2 an oxidized plastocyanin [cytosol] + 2 H+ [extracellular] => a plastoquinone [cytosol] + 2 a reduced plastocyanin [cytosol] + 4 H+ [cytosol]
   Genes: (E_crouaniorum_2c_M_contig185_4512_1) or (E_crouaniorum_2c_M_contig185_4513_1) or (E_crouaniorum_2c_M_contig24_7324_1) or (E_crouaniorum_2c_M_contig195_4934_1) or (E_crouaniorum_2c_M_contig39_11431_1)

2. succinate dehydrogenase (ubiquinone)
   succinate [extracellular] + a plastoquinone [cytosol] => fumarate [extracellular] + a plastoquinol [cytosol]
   Genes: (E_crouaniorum_2c_M_contig2_5692_1) or (E_crouaniorum_2c_M_contig5_13724_1) or (E_crouaniorum_2c_M_contig16_3346_1) or (E_crouaniorum_2c_M_contig19_4624_1) or (E_crouaniorum_2c_M_contig36_10946_1)

3. RXN1YI0-22
   4 a reduced plastocyanin [cytosol] + dioxygen [extracellular] + 8 H+ [extracellular] => 4 H+ [cytosol] + 4 an oxidized plastocyanin [cytosol] + 2 H2O [extracellular]
   Genes: (E_crouaniorum_2c_M_contig46_13270_1) or (E_crouaniorum_2c_M_contig5_14014_1) or (E_crouaniorum_2c_M_contig19_4777_1) or (E_crouaniorum_2c_M_contig117_1857_1) or (E_crouaniorum_2c_M_contig34_10282_1) or (E_crouaniorum_2c_M_contig117_1848_1)

Subsystem: succinate to cytochrome c oxidase via plastocyanin